UDP-N-acetyl-alpha-D-glucosamine biosynthesis in Roseobacter cerasinus

Class: Nucleotide-sugar biosynthesis. Proteins placed by automatic annotation (unreviewed entries).

Sub-pathway: UDP-N-acetyl-alpha-D-glucosamine from N-acetyl-alpha-D-glucosamine 1-phosphate
Step 1 of 1: UDP-N-acetylglucosamine diphosphorylase (EC 2.7.7.23); glucosamine-1-phosphate N-acetyltransferase (EC 2.3.1.157). Genes: glmU (So717_30370, A0A640VUL2)
  N-acetyl-alpha-D-glucosamine 1-phosphate + UTP + H(+) = UDP-N-acetyl-alpha-D-glucosamine + diphosphate [RHEA:13509]
  alpha-D-glucosamine 1-phosphate + acetyl-CoA = N-acetyl-alpha-D-glucosamine 1-phosphate + CoA + H(+) [RHEA:13725]
